# TBC1D20
Organism: Homo sapiens
Evidence: text mining, prediction, high-throughput screens or automatic expansion of pathway diagrams; not curated as such by hand
Identifier: Q96BZ9
Protein name: TBC1 domain family member 20

Text-mined or predicted regulation:
PRDM14 (PR domain zinc finger protein 14) regulates transcription of TBC1D20 [PAZAR, DoRothEA confidence D; PMID 20953172]
Transcription factors without a cited paper, each regulates transcription of TBC1D20: CEBPA, CTCF, E2F4, ESR1, ETS1, GATA3, HNF4A, MITF, RUNX1, SOX2, STAT1 [PAZAR, DoRothEA confidence D]; USF1 [ENCODE-proximal]; VDR [JASPAR, PAZAR, DoRothEA confidence C]

Intercellular roles and location: intracellular, transmembrane, transmembrane predicted